Organism: Mesorhizobium amorphae CCNWGS0123. Proteins placed by automatic annotation (unreviewed entries).

Member: acyl phosphate:glycerol-3-phosphate acyltransferase (EC 2.3.1.275). Genes: plsY (MEA186_12943, G6Y9G9)
  an acyl phosphate + sn-glycerol 3-phosphate = a 1-acyl-sn-glycero-3-phosphate + phosphate [RHEA:34075]
Member: phosphate acyltransferase (EC 2.3.1.274). Genes: plsX (MEA186_11886, G6Y8V8)
  a fatty acyl-[ACP] + phosphate = an acyl phosphate + holo-[ACP] [RHEA:42292]

Pathway: phospholipid metabolism (lipid metabolism) in Mesorhizobium amorphae CCNWGS0123.
